# RNA degradation - Micrococcus luteus
KEGG pathway mlu03018
Organism: Micrococcus luteus (Prokaryotes > Bacteria > Actinomycetota > Micrococcus)
Derived from the reference map by orthology, which does not show that the pathway is active here.
Class: Genetic Information Processing > Folding, sorting and degradation

[Genes]
Mlut_10100: ribonuclease, Rne/Rng family [K08300; EC 3.1.26.12]
Mlut_04980: enolase [K01689; EC 4.2.1.11]
Mlut_07100: guanosine pentaphosphate synthetase I/polynucleotide phosphorylase [K00962; EC 2.7.7.8]
Mlut_17560: DNA/RNA helicase, superfamily II [K05592; EC 5.6.2.7]
Mlut_03530: ATP-dependent DNA helicase RecQ [K03654; EC 5.6.2.4]
Mlut_08060: transcription termination factor Rho [K03628]
Mlut_07160: beta-lactamase domain protein [K12574; EC 3.1.-.-]
Mlut_00560: chaperone protein DnaK [K04043]
Mlut_18810: chaperone protein DnaK [K04043]
Mlut_04090: chaperonin GroL [K04077; EC 5.6.1.7]
Mlut_16540: chaperonin GroL [K04077; EC 5.6.1.7]
Mlut_09420: uncharacterized conserved protein [K22468; EC 2.7.4.34]
Mlut_16850: uncharacterized conserved protein [K22468; EC 2.7.4.34]
Mlut_23340: tRNA adenylyltransferase [K00974; EC 2.7.7.72, 3.1.3.-, 3.1.4.-]
